Alpha-ribazole biosynthesis in Flavobacterium swingsii

Class: Nucleoside biosynthesis. Proteins placed by automatic annotation (unreviewed entries).

Sub-pathway: alpha-ribazole from 5,6-dimethylbenzimidazole
Step 1 of 2: nicotinate-nucleotide--dimethylbenzimidazole phosphoribosyltransferase (EC 2.4.2.21). Genes: cobT (SAMN05660845_0295, A0A1I0VB36)
  5,6-dimethylbenzimidazole + nicotinate beta-D-ribonucleotide = alpha-ribazole 5'-phosphate + nicotinate + H(+) [RHEA:11196]
